A KEGG organism pathway
Organism: Prescottella soli (Prokaryotes > Bacteria > Actinomycetota > Prescottella)
Derived from the reference map by orthology, which does not show that the pathway is active here.
Only part of this genome's gene assignments is listed here.

## Reactions
  Chorismate => Anthranilate. Chorismate + L-Glutamine <=> Anthranilate + Pyruvate + L-Glutamate (R00986, EC 4.1.3.27). Catalysed by anthranilate synthase component I: ABI214_00890.

Name of this pathway: Phenazine biosynthesis - Prescottella soli
KEGG pathway psow00405
Class: Metabolism > Biosynthesis of other secondary metabolites
